Lipoprotein biosynthesis (diacylglyceryl transfer) in Myroides indicus

Class: Protein modification. Proteins placed by automatic annotation (unreviewed entries).

Member: phosphatidylglycerol--prolipoprotein diacylglyceryl transferase (EC 2.5.1.145). Genes: lgt (C8P70_12743, A0A4V3E7R7)
  L-cysteinyl-[prolipoprotein] + a 1,2-diacyl-sn-glycero-3-phospho-(1'-sn-glycerol) = an S-1,2-diacyl-sn-glyceryl-L-cysteinyl-[prolipoprotein] + sn-glycerol 1-phosphate + H(+) [RHEA:56712]
